# 4-Aminobutanoate Degradation I (SMP0360979, PW366801)

Organism: Pseudoflavonifractor capillosus ATCC 29799
Category: Metabolite Pathway / Metabolic
Propagated by homology from SMP0002080

## Description
Putrescine is an organic chemical produced when amino acids are broken down in organsisms, both living and dead. It can be used as a carbon and nitrogen source in E. coli, and is broken down into gamma-aminobutyric acid (GABA). In this pathway, GABA from putrescine degradation reacts with oxoglutaric acid in a reversible reaction catalyzed by 4-aminobutyrate aminotransferase. This reaction forms succinic acid semialdehyde, as well as L-glutamic acid as a byproduct. Succinic acid semialdehyde is then converted to succinic acid in a reaction catalyzed by succinate-semialdehyde dehydrogenase, using NAD as a cofactor. Succinic acid can then be used by the bacteria in the TCA cycle.

## Proteins
ALDEHYDE DEHYDROGENASE; Aminotransferase

## Genes in the diagram
BACCAP_03520, argD

## Compounds and other labels in the diagram
Hydrogen Ion; L-Glutamic acid; NAD; NADH; Oxoglutaric acid; Protein; Putrescine; Succinic acid; Succinic acid semialdehyde; Water; γ-Aminobutyric acid